# RNA biosynthesis > transcriptional regulation > bZIP  transcription factor superfamily > transcription factor (bZIP)

Organism: Glycine max
Source: MapMan bin assignment (PLAZA 5.0)

Genes assigned to this bin (117):
BZIP21, LOC102667230, BZIP4, BZIP46, LOC100811490, LOC778122, LOC102661984, LOC100798549, Glyma.11G167400, BZIP119, BZIP51, LOC100809015, BZIP27, LOC102659969, FDL19, BZIP35, BZIP89, LOC100776831, LOC100810841, Glyma.11G080000, LOC106796563, AREB3-1, BZIP124, LOC102661188, LOC102660746,
BZIP48, BZIP9, BZIP111, SOYGBFA, BZIP38, BZIP130, BZIP81, LOC100790732, BZIP72, LOC100808533, BZIP16, LOC102667912, Glyma.11G167900, BZIP93, LOC100808917, BZIP25, LOC100527780, BZIP44, BZIP73B, BZIP68, LOC100776600, LOC100809244, LOC100819313, BZIP1, BZIP71,
LOC100808654, LOC100101889, LOC778152, BZIP121, LOC100814674, BZIP47, LOC100527640, LOC778146, LOC778142, BZIP77, BZIP101, BZIP125, LOC100786738, LOC100781875, LOC100816805, LOC102664191, BZIP70, BZIP53B, BZIP122, LOC100820370, BZIP8, BZIP59, LOC100788624, BZIP87, LOC100813098,
LOC100799576, BZIP117, BZIP61, LOC102665715, BZIP63, BZIP3, BZIP104, LOC121175032, SBZ1, BZIP60, BZIP58, LOC102664001, BZIP110, ABI5, LOC100820197, LOC100790948, BZIP85, LOC100779731, LOC780550, LOC100819965, BZIP50, BZIP10, LOC102668006, BZIP128, BZIP126,
BZIP64, BZIP37, LOC100810942, LOC100778078, BZIP73A, BZIP115, BZIP28, BZIP62, ZIP43, Glyma.01G163500, AREB3-2, GBF2, LOC100815680, BZIP105, LOC100775607, BZIP112, LOC100807974

Identifier: 15.5.4.1
Parent bin: RNA biosynthesis > transcriptional regulation > bZIP  transcription factor superfamily
